A KEGG organism pathway
Organism: Aneurinibacillus uraniidurans (Prokaryotes > Bacteria > Bacilli > Aneurinibacillus)
Genes are placed on KEGG's reference pathway by orthology. The organism may not use every step.
Only part of this genome's gene assignments is listed here.

[Reactions]
* di-trans,poly-cis-Undecaprenyl diphosphate => di-trans,poly-cis-Undecaprenyl phosphate. di-trans,poly-cis-Undecaprenyl diphosphate + H2O <=> di-trans,poly-cis-Undecaprenyl phosphate + Orthophosphate (R05627, EC 3.6.1.27). Catalysed by undecaprenyl-diphosphatase: PO771_10850.

[Other genes on the map]
* PO771_17375: LCP family protein [K01005; EC 2.7.8.-]

This pathway is Teichoic acid biosynthesis - Aneurinibacillus uraniidurans.
KEGG pathway aud00552
Class: Metabolism > Glycan biosynthesis and metabolism
